One subsystem of EMBL GEMs Bartonella koehlerae C 29, a genome-scale metabolic model of Bartonella koehlerae C 29: 3 reactions and 3 genes.
The model file names no subsystems; reactions are grouped by the subsystem or pathway that their identifiers have in BiGG, VMH, KEGG or MetaCyc, so a group may be only a fragment of its pathway.

1. Adenylate kinase (Inorganic triphosphate), EC 2.7.4.3
   AMP + Inorganic triphosphate <=> ADP + Diphosphate  (cytosol)
   Genes: WP_034459547.1

2. CTP synthase  NH3, EC 6.3.4.2
   ATP + Ammonium + UTP => ADP + CTP + 2 H+ + Phosphate  (cytosol)
   Genes: WP_034458969.1

3. 5-Methylcytosine aminohydrolase, EC 3.5.4.1
   H+ + H2O + 5-Methylcytosine <=> Ammonium + Thymine  (cytosol)
   Genes: WP_034458563.1

Subsystem: Nucleotide Metabolism